Pathway: Glycolysis / Gluconeogenesis - Trypanosoma brucei brucei
KEGG pathway tbr00010
Organism: Trypanosoma brucei brucei (Eukaryotes > Protists > Euglenozoa > Kinetoplasts)
The steps and any description are KEGG's general ones. This genome's genes are matched to them by orthology.
Class: Metabolism > Carbohydrate metabolism

Glycolysis (Embden-Meyerhof pathway), glucose => pyruvate (module M00001, complete in this genome)
Step 1: alpha-D-Glucose => alpha-D-Glucose 6-phosphate. ATP + alpha-D-Glucose <=> ADP + alpha-D-Glucose 6-phosphate (R01786, EC 2.7.1.1). Catalysed by hexokinase: Tb10.70.5800, Tb10.70.5820.
Step 2: alpha-D-Glucose 6-phosphate <=> D-Fructose 6-phosphate (R13199, EC 5.3.1.9). Catalysed by glucose-6-phosphate isomerase: PGI (TB927.1.3830).
Step 3: D-Fructose 6-phosphate => D-Fructose 1,6-bisphosphate. ATP + D-Fructose 6-phosphate <=> ADP + D-Fructose 1,6-bisphosphate (R00756, EC 2.7.1.11). Catalysed by 6-phosphofructokinase 1: Tb927.3.3270.
Step 4: D-Fructose 1,6-bisphosphate <=> Glycerone phosphate + D-Glyceraldehyde 3-phosphate (R01068, EC 4.1.2.13). Catalysed by fructose-bisphosphate aldolase, class I: Tb10.70.1370.
Step 5: Glycerone phosphate <=> D-Glyceraldehyde 3-phosphate. D-Glyceraldehyde 3-phosphate <=> Glycerone phosphate (R01015, EC 5.3.1.1). Catalysed by triosephosphate isomerase (TIM): Tb11.02.3210.
Step 6: D-Glyceraldehyde 3-phosphate <=> 3-Phospho-D-glyceroyl phosphate. D-Glyceraldehyde 3-phosphate + Orthophosphate + NAD+ <=> 3-Phospho-D-glyceroyl phosphate + NADH + H+ (R01061, EC 1.2.1.12). Catalysed by glyceraldehyde 3-phosphate dehydrogenase (phosphorylating): Tb927.6.4300, Tb927.6.4280, Tb10.6k15.3850, Tb09.211.1370.
Step 7: 3-Phospho-D-glyceroyl phosphate <=> 3-Phospho-D-glycerate. ATP + 3-Phospho-D-glycerate <=> ADP + 3-Phospho-D-glyceroyl phosphate (R01512, EC 2.7.2.3). Catalysed by phosphoglycerate kinase: PGKC (TB927.1.700), PGKB (TB927.1.710), PGKA (TB927.1.720).
Step 8: 3-Phospho-D-glycerate <=> 2-Phospho-D-glycerate. 2-Phospho-D-glycerate <=> 3-Phospho-D-glycerate (R01518, EC 5.4.2.12). Catalysed by 2,3-bisphosphoglycerate-independent phosphoglycerate mutase: Tb10.6k15.2620.
Step 9: 2-Phospho-D-glycerate <=> Phosphoenolpyruvate. 2-Phospho-D-glycerate <=> Phosphoenolpyruvate + H2O (R00658, EC 4.2.1.11). Catalysed by enolase 1/2/3: Tb10.70.4740, Tb11.01.8100.
Step 10: Phosphoenolpyruvate => Pyruvate. ATP + Pyruvate <=> ADP + Phosphoenolpyruvate (R00200, EC 2.7.1.40). Catalysed by pyruvate kinase: Tb10.61.2680.

Gluconeogenesis, oxaloacetate => fructose-6P (module M00003, complete in this genome)
Step 1: Oxaloacetate => Phosphoenolpyruvate. ATP + Oxaloacetate <=> ADP + Phosphoenolpyruvate + CO2 (R00341, EC 4.1.1.49). Catalysed by phosphoenolpyruvate carboxykinase (ATP): Tb927.2.4210.
Step 2: Phosphoenolpyruvate <=> 2-Phospho-D-glycerate. Reaction R00658 (Tb10.70.4740, Tb11.01.8100), as in step 9 of module M00001.
Step 3: 2-Phospho-D-glycerate <=> 3-Phospho-D-glycerate. Reaction R01518 (Tb10.6k15.2620), as in step 8 of module M00001.
Step 4: 3-Phospho-D-glycerate <=> 3-Phospho-D-glyceroyl phosphate. Reaction R01512 (PGKC, PGKB, PGKA), as in step 7 of module M00001.
Step 5: 3-Phospho-D-glyceroyl phosphate <=> D-Glyceraldehyde 3-phosphate. Reaction R01061 (Tb927.6.4300, Tb927.6.4280, Tb10.6k15.3850, Tb09.211.1370), as in step 6 of module M00001.
Step 6: D-Glyceraldehyde 3-phosphate <=> Glycerone phosphate. Reaction R01015 (Tb11.02.3210), as in step 5 of module M00001.
Step 7: Glycerone phosphate + D-Glyceraldehyde 3-phosphate <=> D-Fructose 1,6-bisphosphate. Reaction R01068 (Tb10.70.1370), as in step 4 of module M00001.
Step 8: D-Fructose 1,6-bisphosphate => D-Fructose 6-phosphate. D-Fructose 1,6-bisphosphate + H2O <=> D-Fructose 6-phosphate + Orthophosphate (R00762, EC 3.1.3.11). Catalysed by fructose-1,6-bisphosphatase I: Tb09.211.0540.

Pyruvate oxidation, pyruvate => acetyl-CoA (module M00307, complete in this genome)
Step 1: Pyruvate + Thiamin diphosphate => 2-(alpha-Hydroxyethyl)thiamine diphosphate. Pyruvate + Thiamin diphosphate <=> 2-(alpha-Hydroxyethyl)thiamine diphosphate + CO2 (R00014, EC 1.2.4.1). Catalysed by pyruvate dehydrogenase E1 component subunit alpha: Tb10.389.0890; pyruvate dehydrogenase E1 component subunit beta: Tb927.3.1790.
Step 2: 2-(alpha-Hydroxyethyl)thiamine diphosphate + Enzyme N6-(lipoyl)lysine <=> [Dihydrolipoyllysine-residue acetyltransferase] S-acetyldihydrolipoyllysine + Thiamin diphosphate (R03270, EC 1.2.4.1). Catalysed by pyruvate dehydrogenase E1 component subunit alpha: Tb10.389.0890; pyruvate dehydrogenase E1 component subunit beta: Tb927.3.1790.
Step 3: [Dihydrolipoyllysine-residue acetyltransferase] S-acetyldihydrolipoyllysine <=> Acetyl-CoA + Enzyme N6-(dihydrolipoyl)lysine. Acetyl-CoA + Enzyme N6-(dihydrolipoyl)lysine <=> CoA + [Dihydrolipoyllysine-residue acetyltransferase] S-acetyldihydrolipoyllysine (R02569, EC 2.3.1.12). Catalysed by pyruvate dehydrogenase E2 component (dihydrolipoyllysine-residue acetyltransferase): Tb10.70.5380, Tb10.6k15.3080.
* Alternative to steps 1-3: Pyruvate => Acetyl-CoA. Pyruvate + CoA + NAD+ <=> Acetyl-CoA + CO2 + NADH + H+ (R00209, EC 1.2.1.104). Catalysed by pyruvate dehydrogenase E1 component subunit alpha: Tb10.389.0890; pyruvate dehydrogenase E1 component subunit beta: Tb927.3.1790; dihydrolipoyl dehydrogenase: Tb11.01.8470, Tb927.4.5040, Tb927.3.4390, Tb927.8.7380; pyruvate dehydrogenase E2 component (dihydrolipoyllysine-residue acetyltransferase): Tb10.70.5380, Tb10.6k15.3080.
Step 4: Enzyme N6-(dihydrolipoyl)lysine <=> Enzyme N6-(lipoyl)lysine. Enzyme N6-(dihydrolipoyl)lysine + NAD+ <=> Enzyme N6-(lipoyl)lysine + NADH + H+ (R07618, EC 1.8.1.4). Catalysed by dihydrolipoyl dehydrogenase: Tb11.01.8470, Tb927.4.5040, Tb927.3.4390, Tb927.8.7380.

Further reactions
* beta-D-Glucose => beta-D-Glucose 6-phosphate. ATP + beta-D-Glucose <=> ADP + beta-D-Glucose 6-phosphate (R01600, EC 2.7.1.1). Catalysed by hexokinase: Tb10.70.5800, Tb10.70.5820.
* alpha-D-Glucose 6-phosphate <=> beta-D-Glucose 6-phosphate (R02739, EC 5.1.3.15, 5.3.1.9). Catalysed by glucose-6-phosphate 1-epimerase: Tb927.4.1360; glucose-6-phosphate isomerase: PGI.
* alpha-D-Glucose 6-phosphate <=> beta-D-Fructose 6-phosphate (R02740, EC 5.3.1.9). Catalysed by glucose-6-phosphate isomerase: PGI.
* Pyruvate <=> Phosphoenolpyruvate. ATP + Pyruvate + Orthophosphate <=> AMP + Phosphoenolpyruvate + Diphosphate (R00206, EC 2.7.9.1). Catalysed by pyruvate, orthophosphate dikinase: Tb11.02.4150.
* Acetate => Acetyl-CoA. ATP + Acetate + CoA <=> AMP + Diphosphate + Acetyl-CoA (R00235, EC 6.2.1.1). Catalysed by acetyl-CoA synthetase: Tb927.8.2520.
* Acetaldehyde <=> Acetate. Acetaldehyde + NAD+ + H2O <=> Acetate + NADH + H+ (R00710, EC 1.2.1.3). Catalysed by aldehyde dehydrogenase (NAD+): Tb927.6.3050.

Modules complete in this genome
* Glycolysis, core module involving three-carbon compounds (M00002)
* Gluconeogenesis, oxaloacetate => fructose-6P (M00003)
* Glycolysis (Embden-Meyerhof pathway), glucose => pyruvate (M00001)
* Pyruvate oxidation, pyruvate => acetyl-CoA (M00307)
